Organism: Ophiocordyceps sinensis. Proteins placed by automatic annotation (unreviewed entries).

Member. Genes: G6O67_004222 (A0A8H4PNZ2)
  ATP + H2O = ADP + phosphate + H(+) [RHEA:13065]
Other members. Genes: MEF1 (G6O67_004087, A0A8H4PMI3)

Pathway: polypeptide chain elongation (protein biosynthesis) in Ophiocordyceps sinensis.
